Organism: Succinatimonas hippei YIT 12066. Proteins placed by automatic annotation (unreviewed entries).

Member: enoyl-[acyl-carrier-protein] reductase (NADH) (EC 1.3.1.9); trans-2-enoyl-CoA reductase (NAD(+)) (EC 1.3.1.44). Genes: fabV (HMPREF9444_01824, E8LM44)
  a 2,3-saturated acyl-[ACP] + NAD(+) = a (2E)-enoyl-[ACP] + NADH + H(+) [RHEA:10240]
  a 2,3-saturated acyl-CoA + NAD(+) = a (2E)-enoyl-CoA + NADH + H(+) [RHEA:18177]
Member: beta-ketoacyl-[acyl-carrier-protein] synthase III (EC 2.3.1.180). Genes: fabH (HMPREF9444_00396, E8LI81)
  malonyl-[ACP] + acetyl-CoA + H(+) = 3-oxobutanoyl-[ACP] + CO2 + CoA [RHEA:12080]
Member: 3-hydroxyacyl-[acyl-carrier-protein] dehydratase (EC 4.2.1.59). Genes: fabA (HMPREF9444_02121, E8LMX2)
  a (3R)-hydroxyacyl-[ACP] = a (2E)-enoyl-[ACP] + H2O [RHEA:13097]
Member: 3-oxoacyl-[acyl-carrier-protein] reductase (EC 1.1.1.100). Genes: fabG (HMPREF9444_00398, E8LI83)
  a (3R)-hydroxyacyl-[ACP] + NADP(+) = a 3-oxoacyl-[ACP] + NADPH + H(+) [RHEA:17397]
Member: beta-ketoacyl-[acyl-carrier-protein] synthase I (EC 2.3.1.41). Genes: HMPREF9444_00407 (E8LI92)
  a fatty acyl-[ACP] + malonyl-[ACP] + H(+) = a 3-oxoacyl-[ACP] + holo-[ACP] + CO2 [RHEA:22836]
  (3Z)-decenoyl-[ACP] + malonyl-[ACP] + H(+) = 3-oxo-(5Z)-dodecenoyl-[ACP] + holo-[ACP] + CO2 [RHEA:54940]
Member: beta-ketoacyl-[acyl-carrier-protein] synthase I (EC 2.3.1.41); beta-ketoacyl-[acyl-carrier-protein] synthase II (EC 2.3.1.179). Genes: fabF (HMPREF9444_00400, E8LI85)
  a fatty acyl-[ACP] + malonyl-[ACP] + H(+) = a 3-oxoacyl-[ACP] + holo-[ACP] + CO2 [RHEA:22836]
  (9Z)-hexadecenoyl-[ACP] + malonyl-[ACP] + H(+) = 3-oxo-(11Z)-octadecenoyl-[ACP] + holo-[ACP] + CO2 [RHEA:55040]
Other members. Genes: acpP (HMPREF9444_00399, E8LI84), accB (HMPREF9444_01408, E8LL03)

Pathway: fatty acid biosynthesis (lipid metabolism) in Succinatimonas hippei YIT 12066.
